Organism: Rattus norvegicus (translated from human by orthology)

Regulation collected from pathway and interaction resources:
1. Prkca acts on [this gene product] [HPRD, HPRD-phos, NetworKIN, PhosphoPoint, PhosphoSite, SIGNOR, iPTMnet, phosphoELM; PMID 14636580, 17570479]
2. Prkaca inhibits [this gene product] [HPRD, HPRD-phos, PhosphoPoint, PhosphoSite, SIGNOR, iPTMnet, phosphoELM; PMID 14636580]
3. Signalling regulators without a cited paper, each activates [this gene product]: Plk4 [Wang, iPTMnet]
4. Signalling regulators without a cited paper, each acts on [this gene product]: Prkcb, Prkcd, Prkce, Prkcg, Prkx [HPRD, PhosphoSite, phosphoELM]
5. Fhl2 (Four and a half LIM domains protein 2) represses transcription of [this gene product] [GOA; PMID 15509787]
6. Foxc2 (Forkhead box protein C2) induces transcription of [this gene product] [ExTRI, GEREDB, TFactS; PMID 19170063]
7. Smad1 induces transcription of [this gene product] [SIGNOR; PMID 22219353]
8. Smad5 (SMAD family member 5) induces transcription of [this gene product] [SIGNOR; PMID 22219353]
9. Phosphorylation at Ser98 by Prkca [HPRD, KEA, PhosphoSite, SIGNOR, phosphoELM; PMID 14636580, 17570479]; Prkca [SIGNOR; PMID 14636580]; Prkaca [SIGNOR; PMID 14636580]; Prkaca [HPRD, KEA, PhosphoSite, SIGNOR, phosphoELM; PMID 14636580]; Prkx [HPRD, PhosphoSite, phosphoELM]; Prkcb [HPRD, PhosphoSite, phosphoELM]; Prkcg [HPRD, PhosphoSite, phosphoELM]; Prkcd [HPRD, PhosphoSite, phosphoELM]; Prkce [HPRD, PhosphoSite, phosphoELM]
10. Phosphorylation at Thr107 by Prkca [SIGNOR; PMID 14636580]; Prkaca [SIGNOR; PMID 14636580]; Prkaca [HPRD, KEA, SIGNOR, phosphoELM; PMID 14636580]; Prkca [HPRD, KEA, SIGNOR, phosphoELM; PMID 14636580]; Plk4 [PhosphoSite]; Prkx [HPRD, phosphoELM]; Prkcb [HPRD, phosphoELM]; Prkcg [HPRD, phosphoELM]; Prkcd [HPRD, phosphoELM]; Prkce [HPRD, phosphoELM]
11. Phosphorylation at Ser109 by Prkca [SIGNOR; PMID 14636580]; Prkaca [SIGNOR; PMID 14636580]; Prkaca [HPRD, KEA, SIGNOR, phosphoELM; PMID 14636580]; Prkca [HPRD, KEA, SIGNOR, phosphoELM; PMID 14636580]; Plk4 [PhosphoSite]; Prkx [HPRD, phosphoELM]; Prkcb [HPRD, phosphoELM]; Prkcg [HPRD, phosphoELM]; Prkcd [HPRD, phosphoELM]; Prkce [HPRD, phosphoELM]
12. Binding partners, no direction known: A6HDD5 [Cui2007, Wang]; [this gene product] [HINT, HPRD; PMID 10924525, 15509787]; Hand2 [Cui2007, HPRD, Wang; PMID 10924525, 11812799]; Tcf12 [HPRD, HuRI; PMID 11802795]; Tcf3 [HINT, HPRD, HuRI; PMID 16043483, 10924525, 11802795]

Target: Hand1
Identifier: P97832
Protein name: Heart- and neural crest derivatives-expressed protein 1